Organism: Salmonella enterica subsp. enterica serovar Typhimurium str. 14028S. Proteins placed by automatic annotation (unreviewed entries).

Sub-pathway: 2-dehydro-3-deoxy-D-gluconate from pectin
Step 4 of 5: 5-dehydro-4-deoxy-D-glucuronate isomerase (EC 5.3.1.17). Genes: kduI (STM14_3644, A0A0F6B6A6)
  5-dehydro-4-deoxy-D-glucuronate = 3-deoxy-D-glycero-2,5-hexodiulosonate [RHEA:23896]

Pathway: pectin degradation (glycan metabolism) in Salmonella enterica subsp. enterica serovar Typhimurium str. 14028S.
